Epdr1
Organism: Mus musculus (translated from human by orthology)
Identifier: Q99M71
Protein name: Mammalian ependymin-related protein 1

Regulation collected from pathway and interaction resources:
1. Ar (Androgen receptor) regulates transcription of Epdr1 [HTRIdb; PMID 20610535]
2. Binding partners, no direction known: Ubqln4 [HPRD, SPIKE; PMID 16713569]